MapMan bin: Phytohormone action > signalling peptides > CRP (cysteine-rich-peptide) category > EPF/EPFL-peptide activity > ERF-peptide receptor (ER)
Species: Setaria italica
Database: MapMan bin assignment (PLAZA 5.0)
Identifier: 11.10.2.3.2
Parent bin: Phytohormone action > signalling peptides > CRP (cysteine-rich-peptide) category > EPF/EPFL-peptide activity

Genes assigned to this bin (3):
- Seita.1G338900
- Seita.4G019700
- Seita.4G086700
